Pathway: Pyruvate metabolism - Cloacibacillus porcorum
KEGG pathway cpor00620
Organism: Cloacibacillus porcorum (Prokaryotes > Bacteria > Synergistota > Cloacibacillus)
Genes are placed on KEGG's reference pathway by orthology. The organism may not use every step.
Class: Metabolism > Carbohydrate metabolism

[Phosphate acetyltransferase-acetate kinase pathway, acetyl-CoA => acetate (module M00579, complete in this genome)]
Step 1: Acetyl-CoA <=> Acetyl phosphate. Acetyl-CoA + Orthophosphate <=> CoA + Acetyl phosphate (R00230, EC 2.3.1.8). Catalysed by putative phosphotransacetylase: BED41_04165, BED41_08975.
Step 2: Acetyl phosphate <=> Acetate. ATP + Acetate <=> ADP + Acetyl phosphate (R00315, EC 2.7.2.1). Catalysed by acetate kinase: BED41_06145.

[Further reactions]
Pyruvate <=> Acetyl-CoA. 2 Reduced ferredoxin + Acetyl-CoA + CO2 + 2 H+ <=> 2 Oxidized ferredoxin + Pyruvate + CoA (R01196, EC 1.2.7.1, 1.2.7.11). Catalysed by pyruvate ferredoxin oxidoreductase alpha subunit: porA (BED41_12005); pyruvate ferredoxin oxidoreductase beta subunit: BED41_12010; pyruvate ferredoxin oxidoreductase delta subunit: BED41_12000; 2-oxoglutarate/2-oxoacid ferredoxin oxidoreductase subunit alpha: BED41_08360; 2-oxoglutarate/2-oxoacid ferredoxin oxidoreductase subunit beta: BED41_08355; pyruvate-ferredoxin/flavodoxin oxidoreductase: BED41_00350, BED41_01520, BED41_03210.
Pyruvate <=> Acetyl-CoA. Pyruvate + CoA + Oxidized flavodoxin <=> Acetyl-CoA + CO2 + Reduced flavodoxin (R10866, EC 1.2.8.1). Catalysed by pyruvate-ferredoxin/flavodoxin oxidoreductase: BED41_00350, BED41_01520, BED41_03210.
Pyruvate <=> Phosphoenolpyruvate. ATP + Pyruvate + Orthophosphate <=> AMP + Phosphoenolpyruvate + Diphosphate (R00206, EC 2.7.9.1). Catalysed by pyruvate, orthophosphate dikinase: BED41_06765.
Phosphoenolpyruvate => Pyruvate. ATP + Pyruvate <=> ADP + Phosphoenolpyruvate (R00200, EC 2.7.1.40). Catalysed by pyruvate kinase: BED41_06595.
Acetyl-CoA + Formate <=> Pyruvate. Acetyl-CoA + Formate <=> CoA + Pyruvate (R00212, EC 2.3.1.54). Catalysed by formate C-acetyltransferase: BED41_05625.
Acetyl-CoA => Acetoacetyl-CoA. 2 Acetyl-CoA <=> CoA + Acetoacetyl-CoA (R00238, EC 2.3.1.9). Catalysed by acetyl-CoA C-acetyltransferase: BED41_01560, BED41_10190.
(S)-Malate <=> Pyruvate. (S)-Malate + NAD+ <=> Pyruvate + CO2 + NADH + H+ (R00214, EC 1.1.1.38). Catalysed by malate dehydrogenase (oxaloacetate-decarboxylating): BED41_07385.
Acetyl-CoA <=> Acetate. Acetyl-CoA + Propanoate <=> Acetate + Propanoyl-CoA (R00928, EC 2.8.3.1). Catalysed by propionate CoA-transferase: BED41_10210.
Acetyl-CoA => alpha-Isopropylmalate. alpha-Isopropylmalate + CoA <=> Acetyl-CoA + 3-Methyl-2-oxobutanoic acid + H2O (R01213, EC 2.3.3.13). Catalysed by 2-isopropylmalate synthase: BED41_01510.
Oxaloacetate <=> Phosphoenolpyruvate. ATP + Oxaloacetate <=> ADP + Phosphoenolpyruvate + CO2 (R00341, EC 4.1.1.49). Catalysed by phosphoenolpyruvate carboxykinase (ATP): BED41_11395.
Phosphoenolpyruvate => Pyruvate. Nucleoside triphosphate + Pyruvate <=> NDP + Phosphoenolpyruvate (R02320, EC 2.7.1.40). Catalysed by pyruvate kinase: BED41_06595.
Oxaloacetate => Pyruvate. Oxaloacetate + 2 Sodium cation <=> Pyruvate + CO2 + 2 Sodium cation (R12212, EC 7.2.4.2). Catalysed by carboxybiotin decarboxylase: BED41_04310, BED41_12265, BED41_13460.
(S)-Malate <=> Fumarate. (S)-Malate <=> Fumarate + H2O (R01082, EC 4.2.1.2). Catalysed by fumarate hydratase subunit alpha: BED41_04925, BED41_14060; fumarate hydratase subunit beta: BED41_04930, BED41_14065.
Acetaldehyde <=> Acetyl-CoA. Acetaldehyde + CoA + NAD+ <=> Acetyl-CoA + NADH + H+ (R00228, EC 1.2.1.10). Catalysed by acetaldehyde dehydrogenase (acetylating): BED41_04145; acetaldehyde dehydrogenase / alcohol dehydrogenase: BED41_11335.
Acetaldehyde <=> Acetate. Acetaldehyde + NAD+ + H2O <=> Acetate + NADH + H+ (R00710, EC 1.2.1.3). Catalysed by aldehyde dehydrogenase (NAD+): BED41_00575, BED41_15810.
Ethanol <=> Acetaldehyde. Ethanol + NAD+ <=> Acetaldehyde + NADH + H+ (R00754, EC 1.1.1.1). Catalysed by acetaldehyde dehydrogenase / alcohol dehydrogenase: BED41_11335.
(R)-S-Lactoylglutathione => (R)-Lactate. (R)-S-Lactoylglutathione + H2O <=> Glutathione + (R)-Lactate (R01736, EC 3.1.2.6). Catalysed by hydroxyacylglutathione hydrolase: BED41_05905.
(R)-S-Lactoylglutathione <=> Methylglyoxal. (R)-S-Lactoylglutathione <=> Glutathione + Methylglyoxal (R02530, EC 4.4.1.5). Catalysed by lactoylglutathione lyase: BED41_11920.

[Compounds on the reference map, across all species]
Pyruvate; Acetyl-CoA; Acetate; Oxaloacetate; Succinate; Formate; Thiamin diphosphate; Phosphoenolpyruvate; Malonyl-CoA; Acetaldehyde; Fumarate; (S)-Malate; (S)-Lactate; Acetyl phosphate; (R)-Lactate; Acetoacetyl-CoA; (S)-Lactaldehyde; Ethanol; Methylglyoxal; (R)-Lactaldehyde; (R)-2-Hydroxybutane-1,2,4-tricarboxylate; (R)-2-Ethylmalate; alpha-Isopropylmalate; Acetylenedicarboxylate; (R)-S-Lactoylglutathione; 2-Hydroxyethylenedicarboxylate; 2-(alpha-Hydroxyethyl)thiamine diphosphate; Acetyl adenylate; 2-Propylmalate; Enzyme N6-(lipoyl)lysine; Enzyme N6-(dihydrolipoyl)lysine; [Dihydrolipoyllysine-residue acetyltransferase] S-acetyldihydrolipoyllysine

[Modules complete in this genome]
Phosphate acetyltransferase-acetate kinase pathway, acetyl-CoA => acetate (M00579)
Pyruvate oxidation, pyruvate => acetyl-CoA (M00307)

[Related pathways]
Glycolysis / Gluconeogenesis; Citrate cycle (TCA cycle); Fatty acid biosynthesis; Alanine, aspartate and glutamate metabolism; Glycine, serine and threonine metabolism; Valine, leucine and isoleucine biosynthesis; Lysine biosynthesis; Glyoxylate and dicarboxylate metabolism; Propanoate metabolism; Butanoate metabolism; Nicotinate and nicotinamide metabolism
